# Homologous recombination - Mixta gaviniae
KEGG pathway pgz03440
Organism: Mixta gaviniae (Prokaryotes > Bacteria > Enterobacteria > Mixta)
Projected from a reference pathway through KEGG orthologs, so not all of it need apply to this organism.
Class: Genetic Information Processing > Replication and repair

Genes:
- C2E15_17175: single-stranded-DNA-specific exonuclease RecJ [K07462; EC 3.1.-.-]
- C2E15_19275: single-stranded DNA-binding protein [K03111]
- C2E15_19640: ssDNA-binding protein [K03111]
- C2E15_00210: DNA replication/repair protein RecF [K03629]
- C2E15_16075: DNA repair protein RecO [K03584]
- C2E15_06045: recombination protein RecR [K06187]
- recA (C2E15_16695): recombinase RecA [K03553]
- C2E15_21040: DNA polymerase I [K02335; EC 2.7.7.7]
- C2E15_12235: Holliday junction branch migration protein RuvA [K03550]
- C2E15_12230: Holliday junction branch migration DNA helicase RuvB [K03551; EC 5.6.2.4]
- C2E15_12240: crossover junction endodeoxyribonuclease RuvC [K01159; EC 3.1.21.10]
- C2E15_20965: ATP-dependent DNA helicase RecG [K03655; EC 5.6.2.4]
- C2E15_17005: exodeoxyribonuclease V subunit gamma [K03583; EC 3.1.11.5]
- C2E15_16990: exodeoxyribonuclease V subunit alpha [K03581; EC 3.1.11.5]
- C2E15_04815: DNA polymerase III subunit alpha [K02337; EC 2.7.7.7]
- C2E15_00205: DNA polymerase III subunit beta [K02338; EC 2.7.7.7]
- C2E15_06035: DNA polymerase III subunit gamma/tau [K02343; EC 2.7.7.7]
- C2E15_06435: DNA polymerase III subunit delta [K02340; EC 2.7.7.7]
- holB (C2E15_08345): DNA polymerase III subunit delta' [K02341; EC 2.7.7.7]
- C2E15_04955: DNA polymerase III subunit epsilon [K02342; EC 2.7.7.7]
- C2E15_12135: DNA polymerase III subunit theta [K02345; EC 2.7.7.7]
- C2E15_15140: DNA polymerase III subunit theta [K02345; EC 2.7.7.7]
- C2E15_02915: DNA polymerase III subunit chi [K02339; EC 2.7.7.7]
- C2E15_03490: DNA polymerase III subunit psi [K02344; EC 2.7.7.7]
- C2E15_20605: primosomal protein N' [K04066; EC 5.6.2.4]
- C2E15_18550: primosomal replication protein N [K02686]
- C2E15_00335: primosomal protein DnaT [K02317]
